UMP biosynthesis via salvage pathway in Halopseudomonas pachastrellae

Class: Pyrimidine metabolism. Proteins placed by automatic annotation (unreviewed entries).

Sub-pathway: UMP from uracil
Step 1 of 1: uracil phosphoribosyltransferase (EC 2.4.2.9). Genes: upp (BXT89_07160, A0A1S8DGH0)
  UMP + diphosphate = 5-phospho-alpha-D-ribose 1-diphosphate + uracil [RHEA:13017]
